One subsystem of Path2Models BMID000000140399, a genome-scale metabolic model of Toxoplasma gondii ME49: 1 reaction.
The model assigns no subsystems; reactions are grouped by the KEGG pathway of their KEGG reaction, so a group may be only a fragment of its pathway. Arrows are two-way because the pipeline did not curate directions.

1. acetaldehyde:NAD+ oxidoreductase (CoA-acetylating), EC 1.2.1.10
   H(+) + NADH(2-) + acetyl-CoA(4-) <=> CoA + acetaldehyde + NAD(+)  (intracellular)
   KEGG R00228

Subsystem: Xylene degradation